A KEGG organism pathway
Organism: Pseudoblastomonas flavescens (Prokaryotes > Bacteria > Alphaproteobacteria > Pseudoblastomonas)
Projected from a reference pathway through KEGG orthologs, so not all of it need apply to this organism.

## Reaction sequence 1
(1) L-Glutamate => gamma-L-Glutamyl-L-cysteine. ATP + L-Glutamate + L-Cysteine <=> ADP + Orthophosphate + gamma-L-Glutamyl-L-cysteine (R00894, EC 6.3.2.2). Catalysed by glutamate---cysteine ligase: QQW98_00790.
(2) gamma-L-Glutamyl-L-cysteine => Glutathione. ATP + gamma-L-Glutamyl-L-cysteine + Glycine <=> ADP + Orthophosphate + Glutathione (R00497, EC 6.3.2.3). Catalysed by glutathione synthase: gshB (QQW98_11675).

## Further reactions
  NADPH + Glutathione disulfide => NADP+ + Glutathione. 2 Glutathione + NADP+ <=> Glutathione disulfide + NADPH + H+ (R00115, EC 1.8.1.7). Catalysed by glutathione reductase (NADPH): gorA (QQW98_13110).
  Glutathione => Cys-Gly + L-Glutamate. Glutathione + H2O <=> Cys-Gly + L-Glutamate (R00494, EC 3.4.19.13). Catalysed by gamma-glutamyltranspeptidase / glutathione hydrolase: ggt (QQW98_05250).
  Cys-Gly => Glycine + L-Cysteine. Cys-Gly + H2O <=> L-Cysteine + Glycine (R00899, EC 3.4.11.1, 3.4.11.2). Catalysed by leucyl aminopeptidase: QQW98_01495, QQW98_02300; aminopeptidase N: pepN (QQW98_04595).
  Glutathione + L-Amino acid => (5-L-Glutamyl)-L-amino acid + Cys-Gly. Glutathione + L-Amino acid <=> Cys-Gly + (5-L-Glutamyl)-L-amino acid (R01262, EC 2.3.2.2). Catalysed by gamma-glutamyltranspeptidase / glutathione hydrolase: ggt.
  RX + Glutathione => R-S-Glutathione. RX + Glutathione <=> Halide + R-S-Glutathione (R03522, EC 2.5.1.18). Catalysed by glutathione S-transferase: QQW98_01155, QQW98_01180, QQW98_03290, QQW98_07100, QQW98_10255.
  R-S-Glutathione => R-S-Cysteinylglycine + L-Glutamate. R-S-Glutathione + H2O <=> R-S-Cysteinylglycine + L-Glutamate (R03916, EC 2.3.2.2). Catalysed by gamma-glutamyltranspeptidase / glutathione hydrolase: ggt.
  R-S-Cysteinylglycine => S-Substituted L-cysteine + Glycine. R-S-Cysteinylglycine + H2O <=> S-Substituted L-cysteine + Glycine (R04951, EC 3.4.11.1, 3.4.11.2). Catalysed by leucyl aminopeptidase: QQW98_01495, QQW98_02300; aminopeptidase N: pepN.
  Glutathione => Glutathione disulfide. 2 Glutathione + ROOH <=> Glutathione disulfide + H2O + ROH (R12578, EC 1.11.1.27). Catalysed by glutaredoxin/glutathione-dependent peroxiredoxin: QQW98_12975.
  NADP+ => NADPH. Isocitrate + NADP+ <=> 2-Oxoglutarate + CO2 + NADPH + H+ (R00267, EC 1.1.1.42). Catalysed by isocitrate dehydrogenase: QQW98_10285.
  NADP+ => NADPH. beta-D-Glucose 6-phosphate + NADP+ <=> D-Glucono-1,5-lactone 6-phosphate + NADPH + H+ (R02736, EC 1.1.1.363, 1.1.1.49). Catalysed by glucose-6-phosphate 1-dehydrogenase: zwf (QQW98_07860).
  L-Ornithine => Putrescine. L-Ornithine <=> Putrescine + CO2 (R00670, EC 4.1.1.17). Catalysed by ornithine decarboxylase: QQW98_13195.

The pathway described above: Glutathione metabolism - Pseudoblastomonas flavescens
KEGG pathway aflv00480
Class: Metabolism > Metabolism of other amino acids

## Modules complete in this genome
  Glutathione biosynthesis, glutamate => glutathione (M00118)
